NAD biosynthesis in Candidatus Puniceispirillum marinum IMCC1322

Genome GCF_000024465.1 (Alphaproteobacteria); 4 of 9 orthologous groups present.

- PncB, Nicotinate phosphoribosyltransferase (COG1488; EC 6.3.4.21): SAR116_RS03510 (WP_148212244.1, 379 aa)
  5-phospho-alpha-D-ribose 1-diphosphate + nicotinate + ATP + H2O = nicotinate beta-D-ribonucleotide + ADP + phosphate + diphosphate
- NadD, Nicotinate mononucleotide adenylyltransferase (COG1057; EC 2.7.7.18): SAR116_RS09515 (WP_049757518.1, 221 aa)
  nicotinate beta-D-ribonucleotide + ATP + H(+) = deamido-NAD(+) + diphosphate
- NadE, NAD+ synthase (COG0171; EC 6.3.1.5): SAR116_RS03505 (WP_013045552.1, 561 aa)
  deamido-NAD(+) + NH4(+) + ATP = AMP + diphosphate + NAD(+) + H(+)
- PncC, Nicotinamide mononucleotide deamidase (COG1546; EC 3.5.1.42): SAR116_RS01095 (WP_013045084.1, 165 aa)
  beta-nicotinamide D-ribonucleotide + H2O = nicotinate beta-D-ribonucleotide + NH4(+)
Not found in this genome: NadB (COG0029), NadA (COG0379), NadC (COG0157), NadR (COG1056), NadR3 (COG3172)
